Solute transport > primary active transport > P-type ATPase superfamily > P5 family
Brassica oleracea, MapMan bin assignment (PLAZA 5.0)

Identifier: 24.1.2.5
Parent bin: Solute transport > primary active transport > P-type ATPase superfamily
Child terms with annotated genes: Solute transport > primary active transport > P-type ATPase superfamily > P5 family > P5-type cation-transporting ATPase (MIA) (2)

Solute transport > primary active transport > P-type ATPase superfamily > P5 family > P5-type cation-transporting ATPase (MIA) (2):
BolC2t12130H, BolC9t53674H
